70348.3 (emmamglass/ProbioticsAndWomensHealth): Tyrosine metabolism
Organism: Acinetobacter dispersus
13 reactions and 18 genes.
The model file names no subsystems; reactions are grouped by the subsystem or pathway that their identifiers have in BiGG, VMH, KEGG or MetaCyc, so a group may be only a fragment of its pathway.
Gene identifiers with a prefix, such as ads:FPL17_00915, appear to be sequence matches in KEGG and can belong to other species.

1. 3,4-Dihydroxy-L-Phenylalanine:Oxygen 4,5-Oxidoreductase (Recyclizing), EC 1.13.11.-, 1.13.11.29
   L-Dopa + O2 -> 4-(L-Alanin-3-yl)-2-hydroxy-cis,cis-muconate 6-semialdehyde + H+  (cytosol)
   Genes: ads:FPL17_00915

2. 3-Fumarylpyruvate Fumarylhydrolase, EC 3.7.1.-, 3.7.1.20, 3.7.1.5
   3-Fumarylpyruvate + H2O -> Fumarate + Pyruvate + H+  (cytosol)
   Genes: gbm:Gbem_0650 or lyg:C1N55_03795

3. Adrenaline Oxidase, EC 1.4.3.4
   L-Adrenaline + H2O + O2 -> H2O2 + Methanamine + 3,4-Dihydroxymandelaldehyde  (cytosol)
   Genes: ads:FPL17_05220 or tom:BWR18_15485

4. 3,4-Dihydroxyphenylglycolaldehyde Reductase, EC 1.1.1.1
   3,4-Dihydroxymandelaldehyde + NADH + H+ <-> 3,4-Dihydroxyphenylethyleneglycol + NAD  (cytosol)
   Genes: bul:BW21_1944 or ads:FPL17_04755 or pca:Pcar_2506 or ads:FPL17_06590 or reh:H16_B1699 or kmi:VW41_22435 or ads:FPL17_18750 or bcf:bcf_17305 or rpa:RPA2018

5. Normetanephrine Oxidase, EC 1.4.3.4
   L-Normetanephrine + H2O + O2 -> 3-Methoxy-4-hydroxyphenylglycolaldehyde + NH3 + H2O2  (cytosol)
   Genes: ads:FPL17_05220 or tom:BWR18_15485

6. 4-(2-Aminoethyl)-1,2-benzenediol:oxygen, EC 1.4.3.21, 1.4.3.4, 1.4.3.6
   Dopamine + H2O + O2 -> Protocatechuatealdehyde + NH3 + H2O2  (cytosol)
   Genes: ads:FPL17_05220 or tom:BWR18_15485 or ads:FPL17_09110

7. Tyramine:oxygen oxidoreductase(deaminating)(flavin-containing), EC 1.4.3.21, 1.4.3.4, 1.4.3.6
   Tyramine + H2O + O2 -> 4-Hydroxyphenylacetaldehyde + NH3 + H2O2  (cytosol)
   Genes: ads:FPL17_05220 or tom:BWR18_15485 or ads:FPL17_09110

8. Metanephrine Oxidase, EC 1.4.3.4
   L-Metanephrine + H2O + O2 -> H2O2 + Methanamine + 3-Methoxy-4-hydroxyphenylglycolaldehyde  (cytosol)
   Genes: ads:FPL17_05220 or tom:BWR18_15485

9. 3-Methoxytyramine:Oxygen Oxidoreductase (Deaminating) (Copper-Containing), EC 1.4.3.4
   3-Methoxytyramine + H2O + O2 -> 3-Methoxy-4-hydroxyphenylacetaldehyde + NH3 + H2O2  (cytosol)
   Genes: ads:FPL17_05220 or tom:BWR18_15485

10. Noradrenaline Oxidase, EC 1.4.3.4
   Arterenol + H2O + O2 -> NH3 + H2O2 + 3,4-Dihydroxymandelaldehyde  (cytosol)
   Genes: ads:FPL17_05220 or tom:BWR18_15485

11. Maleylacetoacetate Isomerase, Nucleus, EC 5.2.1.2
   4-Maleylacetoacetate <-> Fumarylacetoacetate  (cytosol)
   Genes: ads:FPL17_06440

12. 4-Fumarylacetoacetate fumarylhydrola, EC 3.7.1.2
   Fumarylacetoacetate + H2O -> H+ + Fumarate + Acetoacetate  (cytosol)
   Genes: ads:FPL17_06435

13. 5-Carboxymethyl-2-Hydroxymuconate Delta2,Delta4-2-Oxo,Delta3-Isomerase, EC 5.3.3.10
   5-Carboxymethyl-2-hydroxymuconate <-> 5-Carboxy-2-oxohept-3-enedioate  (cytosol)
   Genes: ads:FPL17_07590